D-alanine biosynthesis in Caballeronia humi

Class: Amino-acid biosynthesis. Proteins placed by automatic annotation (unreviewed entries).

Sub-pathway: D-alanine from L-alanine
Step 1 of 1: alanine racemase (EC 5.1.1.1). Genes: AWB65_04481 (A0A158IAT2)
  L-alanine = D-alanine [RHEA:20249]
